Organism: Boletus reticuloceps. Proteins placed by automatic annotation (unreviewed entries).

Other members. Genes: JVT61DRAFT_8286 (A0A8I3AF78)

Pathway: GDP-L-fucose biosynthesis via de novo pathway (nucleotide-sugar biosynthesis) in Boletus reticuloceps.
